Organism: Ceratophyllum demersum
Source: MapMan bin assignment (PLAZA 5.0)

Genes assigned to this bin (3):
- CDE04G1315
- CDE05G0994
- CDE05G1190

MapMan bin: RNA biosynthesis > RNA polymerase II-dependent transcription > transcription co-activation > MEDIATOR complex > middle module > component MED21
Identifier: 15.3.4.4.2.5
Parent bin: RNA biosynthesis > RNA polymerase II-dependent transcription > transcription co-activation > MEDIATOR complex > middle module
